Phosphatidylethanolamine biosynthesis in Anaerobranca gottschalkii DSM 13577

Class: Phospholipid metabolism. Proteins placed by automatic annotation (unreviewed entries).

Sub-pathway: phosphatidylethanolamine from CDP-diacylglycerol
Step 2 of 2: phosphatidylserine decarboxylase (EC 4.1.1.65). Genes: psd (SAMN03080614_10296, A0A1I0AYH5)
  a 1,2-diacyl-sn-glycero-3-phospho-L-serine + H(+) = a 1,2-diacyl-sn-glycero-3-phosphoethanolamine + CO2 [RHEA:20828]
